Molybdopterin biosynthesis in Nannocystis exedens

Class: Cofactor biosynthesis. Proteins placed by automatic annotation (unreviewed entries).

Member: molybdopterin synthase (EC 2.8.1.12). Genes: SAMN02745121_04259 (A0A1I2AGS6)
  2 [molybdopterin-synthase sulfur-carrier protein]-C-terminal-Gly-aminoethanethioate + cyclic pyranopterin phosphate + H2O = molybdopterin + 2 [molybdopterin-synthase sulfur-carrier protein]-C-terminal Gly-Gly + 2 H(+) [RHEA:26333]
Member: molybdopterin molybdotransferase (EC 2.10.1.1). Genes: SAMN02745121_01392 (A0A1I1UXR8), SAMN02745121_01393 (A0A1I1UXV5), SAMN02745121_04382 (A0A1I2AX27)
  adenylyl-molybdopterin + molybdate = Mo-molybdopterin + AMP + H(+) [RHEA:35047]
Member: GTP 3',8-cyclase (EC 4.1.99.22). Genes: moaA (SAMN02745121_01748, A0A1I1VRR5)
  GTP + AH2 + S-adenosyl-L-methionine = (8S)-3',8-cyclo-7,8-dihydroguanosine 5'-triphosphate + 5'-deoxyadenosine + L-methionine + A + H(+) [RHEA:49576]
Member: cyclic pyranopterin monophosphate synthase (EC 4.6.1.17). Genes: moaC (SAMN02745121_06918, A0A1I2FZS6)
  (8S)-3',8-cyclo-7,8-dihydroguanosine 5'-triphosphate = cyclic pyranopterin phosphate + diphosphate [RHEA:49580]
Other members. Genes: SAMN02745121_00933 (A0A1I1U346)
